Carbohydrate metabolism > gluconeogenesis
Sorghum bicolor, MapMan bin assignment (PLAZA 5.0)

Identifier: 3.10
Parent bin: Carbohydrate metabolism
Child terms with annotated genes: Carbohydrate metabolism > gluconeogenesis > phosphoenolpyruvate carboxykinase (1); Carbohydrate metabolism > gluconeogenesis > pyruvate orthophosphate dikinase activity (5); Carbohydrate metabolism > gluconeogenesis > cytosolic fructose-1,6-bisphosphatase (2)

Carbohydrate metabolism > gluconeogenesis > phosphoenolpyruvate carboxykinase (1):
- LOC110433065 (phosphoenolpyruvate carboxykinase (ATP))

Carbohydrate metabolism > gluconeogenesis > pyruvate orthophosphate dikinase activity (5):
LOC110430571, LOC110432938, LOC8063204, LOC8080149, LOC8084066

Carbohydrate metabolism > gluconeogenesis > cytosolic fructose-1,6-bisphosphatase (2):
- LOC110430626 (fructose-1,6-bisphosphatase, cytosolic-like)
- LOC110433572 (fructose-1,6-bisphosphatase, cytosolic)
